AGORA2 Virgibacillus massiliensis Vm 5, a genome-scale metabolic model of Virgibacillus massiliensis Vm 5: subsystems with one or two reactions

Carbon fixation pathways in prokaryotes
1. 3-Hydroxypropionyl-CoA hydro-lyase (3HPCOAHL)
   3-hydroxypropanoyl-CoA(4-) <-> H2O + acryloyl-CoA(4-)  (cytosol)
   Genes: BN990_RS08070 or BN990_RS04920 or BN990_RS03640 or BN990_RS14560

Aminobenzoate degradation
1. 4-Nitrophenyl phosphate phosphohydrolase (4NTPPH2), EC 3.1.3.1, 3.1.3.2, 3.1.3.41
   4-nitrophenyl phosphate(2-) + H2O -> H+ + phosphate + 4-Hydroxynitrobenzene, p-Nitrophenol  (cytosol)
   Genes: BN990_RS10755 or BN990_RS04910 or BN990_RS13090
2. Acylamide aminohydrolase (BZAMAH), EC 3.5.1.4
   Benzamide + H2O -> benzoate + Ammonium  (cytosol)
   Genes: BN990_RS19020

Methane metabolism
1. D-arabino-3-Hexulose 6-phosphate formaldehyde-lyase (AB6P3HXLL), EC 4.1.2.43
   formaldehyde + D-ribulose 5-phosphate(2-) <-> D-arabino-6-Phospho-hex-3-ulose  (cytosol)
   Genes: BN990_RS01795
2. 6-phospho-3-hexuloisomerase (6P3HXI), EC 5.3.1.27
   D-arabino-6-Phospho-hex-3-ulose <-> D-Fructose 6-phosphate  (cytosol)
   Genes: BN990_RS01760

Phosphonate and phosphinate metabolism
1. 2 aminoethylphosphonate pyruvate transaminase (AEPPT), EC 2.6.1.37
   (2-Aminoethyl)phosphonate + Pyruvate -> L-alanine + Phosphonoacetaldehyde  (cytosol)
   Genes: BN990_RS13550

Others
1. NG,NG-Dimethyl-L-arginine dimethylamidohydrolase (DMLARGAH), EC 3.5.3.18
   NG,NG-Dimethyl-L-arginine + H2O <-> L-citrulline + Dimethylamine  (cytosol)
   Genes: BN990_RS15650

Nucleotide sugar metabolism
1. Glucose-1-Phosphate Thymidylyltransferase (G1PTT), EC 2.7.7.24
   dTTP + D-Glucose 1-phosphate + H+ -> dTDP-glucose(2-) + Diphosphate  (cytosol)
   Genes: BN990_RS04675 or BN990_RS05510
2. DTDPglucose 4, 6-Dehydratase (TDPGDH), EC 4.2.1.46
   dTDP-glucose(2-) -> dTDP-4-dehydro-6-deoxy-alpha-D-glucose(2-) + H2O  (cytosol)
   Genes: BN990_RS05505

tRNA Charging
1. glutamyl-tRNA reductase (GLUTRR), EC 1.2.1.70
   L-Glutamyl-tRNA(Glu) + H+ + NADPH -> L-Glutamate 1-semialdehyde + NADP+ + tRNA (Glu)  (cytosol)
   Genes: BN990_RS08215
2. Glutamyl-tRNA synthetase (GLUTRS), EC 6.1.1.17
   ATP + L-glutamate + tRNA (Glu) -> AMP + L-Glutamyl-tRNA(Glu) + Diphosphate  (cytosol)
   Genes: BN990_RS18135

Lipopolysaccharide biosynthesis
1. D-glycero-D-manno-heptose 1,7-bisphosphate phosphatase (GMHEPPA), EC 3.1.3.82, 3.1.3.83
   D-Glycero-D-manno-heptose 1,7-bisphosphate + H2O -> D-Glycero-D-manno-heptose 1-phosphate + phosphate  (cytosol)
   Genes: BN990_RS01975
2. dTDP-4-dehydrorhamnose reductase, reversible (TDPDRRr), EC 1.1.1.133
   dTDP-4-dehydro-6-deoxy-L-mannose(2-) + H+ + NADPH <-> dTDP-L-rhamnose + NADP+  (cytosol)
   Genes: BN990_RS02475 or BN990_RS04670

Tetrahydrobiopterin metabolism
1. GTP Cyclohydrolase I (GTPCI), EC 3.5.4.16
   GTP + H2O -> 7,8-dihydroneopterin 3-triphosphate(4-) + Formate + H+  (cytosol)
   Genes: BN990_RS10555

Miscellaneous
1. Carboxylic Acid Dissociation (H2CO3D), EC 4.2.1.1
   CO2 + H2O <-> H+ + Bicarbonate  (cytosol)
   Genes: BN990_RS00325

Biosynthesis of siderophore group nonribosomal peptides
1. isochorismatase (ICHORT), EC 3.3.2.1
   H2O + Isochorismate -> 2,3-Dihydro-2,3-dihydroxybenzoate + Pyruvate  (cytosol)
   Genes: BN990_RS16700
2. Isochorismate pyruvate-lyase (salicylate-forming) (SALCS2), EC 4.1.99.-
   Isochorismate -> Pyruvate + Salicylic acid, o-Hydroxybenzoic acid  (cytosol)
   Genes: BN990_RS13195

Nitrogen metabolism
1. nitric oxide dioxygenase (NODOx), EC 1.14.12.17
   NADH + 2 Nitric oxide + 2 O2 -> H+ + NAD+ + 2 Nitrate  (cytosol)
   Genes: BN990_RS20835
2. nitric oxide dioxygenase (NODOy), EC 1.14.12.17
   NADPH + 2 Nitric oxide + 2 O2 -> H+ + NADP+ + 2 Nitrate  (cytosol)
   Genes: BN990_RS20835

Naphthalene degradation
1. Spore photoproduct lyase (EC 4.1.99.-) (NP2MSUCCS)
   2-Methylnaphthalene + Fumarate -> Naphthyl-2-methyl-succinic acid  (cytosol)
   Genes: BN990_RS13195

Aminophosphonate metabolism
1. phosphonoacetaldehyde hydrolase (PACTH), EC 3.11.1.1
   H2O + Phosphonoacetaldehyde -> Acetaldehyde + phosphate  (cytosol)
   Genes: BN990_RS13555

Oxidative phosphorylation
1. Inorganic Diphosphatase (PPA), EC 3.6.1.1
   H2O + Diphosphate -> H+ + 2 phosphate  (cytosol)
   Genes: BN990_RS15170

Lipoate metabolism
1. RE1944 (RE1944C), EC 2.3.1.65
   ATP + Lipoate <-> lipoyl-AMP(1-) + Diphosphate  (cytosol)
   Genes: BN990_RS14365